Organism: Punica granatum
Source: MapMan bin assignment (PLAZA 5.0)

Genes assigned to this bin (1):
- PGR042G0151

MapMan bin: Protein biosynthesis > ribosome biogenesis > small ribosomal subunit (SSU) > SSU processome > pre-40S ribosomal subunit nuclear assembly > assembly factor (UTP11)
Identifier: 17.1.3.2.1.12
Parent bin: Protein biosynthesis > ribosome biogenesis > small ribosomal subunit (SSU) > SSU processome > pre-40S ribosomal subunit nuclear assembly
